POU2AF2
Organism: Homo sapiens
Evidence: text mining, prediction, high-throughput screens or automatic expansion of pathway diagrams; not curated as such by hand
Identifier: Q8IXP5
Protein name: POU domain class 2-associating factor 2

Text-mined or predicted regulation:
1. Transcription factors without a cited paper, each regulates transcription of POU2AF2: CTCF, EGR1, HNF4A, STAT1, TFAP2C [PAZAR, DoRothEA confidence D]

Intercellular roles and location: intracellular